FoxO signaling pathway - Gavialis gangeticus (Gharial)
KEGG pathway ggn04068
Organism: Gavialis gangeticus (Gharial) (Eukaryotes > Animals > Reptiles > Crocodylia)
Derived from the reference map by orthology, which does not show that the pathway is active here.
Class: Environmental Information Processing > Signal transduction

## Interactions and regulation (reference wiring, genes placed by orthology)
- Key: -> activation, -| inhibition, => induced expression, =| repressed expression, --- binding, -+- dissociation, ..> indirect effect, -/- lost interaction, ... state change.
- TGFB2/TGFB3 -> TGFBR1/TGFBR2/109301398 [TGFBR2]
- TGFBR1/TGFBR2/109301398 [TGFBR2] -> SMAD3
- ADP -> STK11
- STK11 -> PRKAA2 group (PRKAA2, PRKAA1, PRKAB2, PRKAB1, PRKAG1, PRKAG2); FOXO1/FOXO3/FOXO4 (phosphorylation)
- PRKAA2 group -> FOXO1/FOXO3/FOXO4 (phosphorylation)
- AMP -> STK11
- SMAD4 -> SMAD3
- MAPK8/MAPK9/MAPK10 -> FOXO1/FOXO3/FOXO4 (phosphorylation)
- STK4 -> FOXO1/FOXO3/FOXO4 (phosphorylation)
- NLK -| FOXO1/FOXO3/FOXO4 (phosphorylation)
- IGF1 -> IGF1R
- IGF1R -> IRS1/IRS4/IRS2
- IRS1/IRS4/IRS2 -> PIK3CA group (PIK3CA, PIK3CB, PIK3CD, PIK3R3, PIK3R2, PIK3R1)
- PIK3CA group -> Phosphatidylinositol-3,4,5-trisphosphate
- Phosphatidylinositol-3,4,5-trisphosphate -> PDPK1
- PDPK1 -> CHUK; AKT1/AKT3; SGK2/109299744 [SGK1]/109304933 [SGK3] (phosphorylation)
- SGK2/109299744 [SGK1]/109304933 [SGK3] -| FOXO1/FOXO3/FOXO4 (phosphorylation)
- AKT1/AKT3 -> CHUK (phosphorylation)
- AKT1/AKT3 -| FOXO1/FOXO3/FOXO4 (phosphorylation)
- CHUK -| FOXO1/FOXO3/FOXO4 (phosphorylation)
- CHUK -| PTEN
- PTEN -| Phosphatidylinositol-3,4,5-trisphosphate (dephosphorylation)
- INS -> INSR
- INSR -> IRS1/IRS4/IRS2
- SETD7 -| FOXO1/FOXO3/FOXO4 (methylation)
- L-Glutamate -> GRM1
- GRM1 --- HOMER2 group (HOMER2, HOMER3, HOMER1, 109294977 [HOMER])
- HOMER2 group -> PIK3CA group (indirect effect)
- IL6 -> STAT3 (indirect effect)
- STAT3 -> FOXO1/FOXO3/FOXO4
- IL10 -> STAT3 (indirect effect)
- CSNK1E -> FOXO1/FOXO3/FOXO4 (phosphorylation)
- MAPK11 group (MAPK11, MAPK12, MAPK14, MAPK13) -> FOXO1/FOXO3/FOXO4 (phosphorylation)
- USP7 -| FOXO1/FOXO3/FOXO4
- FOXO1/FOXO3/FOXO4 => CCNB1/CCNB2/CCNB3; CCND1/CCND2; CCNG2; CDKN1A/109296542 [CDKN1A]; CDKN1B; RBL2; PLK1 group (PLK1, PLK2, PLK3, PLK4); GADD45G/GADD45A; FASLG; BCL2L11; TNFSF10; BCL6; BNIP3; ATG12; GABARAPL2/GABARAPL1; CAT; SOD2; ATM; PCK1; G6PC2/109289490 [G6PC]/109289502 [G6PC]; IL7R; KLF2; S1PR1/S1PR4; RAG1/RAG2; FBXO25/FBXO32
- EGF -> EGFR
- EGFR -> GRB2
- GRB2 -> SOS1/SOS2
- SOS1/SOS2 -> HRAS/KRAS/NRAS
- HRAS/KRAS/NRAS -> BRAF/RAF1
- BRAF/RAF1 -> MAP2K1/MAP2K2 (phosphorylation)
- MAP2K1/MAP2K2 -> MAPK1 (phosphorylation)
- MAPK1 -| FOXO1/FOXO3/FOXO4 (phosphorylation)

## Genes
- TGFB2 (109296861): transforming growth factor beta-2 [K13376]
- TGFB3 (109299319): transforming growth factor beta-3 [K13377]
- TGFBR1 (109291659): TGF-beta receptor type-1 [K04674; EC 2.7.11.30]
- TGFBR2 (109291697): TGF-beta receptor type-2 [K04388; EC 2.7.11.30]
- 109301398: TGF-beta receptor type-2-like [K04388; EC 2.7.11.30]
- SMAD4 (109301075): mothers against decapentaplegic homolog 4 [K04501]
- SMAD3 (109288422): mothers against decapentaplegic homolog 3 [K23605]
- STK11 (109294941): serine/threonine-protein kinase STK11 [K07298; EC 2.7.11.1]
- PRKAA2 (109286603): 5'-AMP-activated protein kinase catalytic subunit alpha-2 [K07198; EC 2.7.11.31]
- PRKAA1 (109297866): 5'-AMP-activated protein kinase catalytic subunit alpha-1 isoform X1 [K07198; EC 2.7.11.31]
- PRKAB2 (109287040): 5'-AMP-activated protein kinase subunit beta-2 isoform X1 [K07199]
- PRKAB1 (109290328): 5'-AMP-activated protein kinase subunit beta-1 [K07199]
- PRKAG1 (109286578): 5'-AMP-activated protein kinase subunit gamma-1 [K07200]
- PRKAG2 (109291222): 5'-AMP-activated protein kinase subunit gamma-2 isoform X1 [K07200]
- NLK (109293226): serine/threonine-protein kinase NLK isoform X1 [K04468; EC 2.7.11.24]
- SKP2 (109297897): S-phase kinase-associated protein 2 [K03875]
- MDM2 (109295715): E3 ubiquitin-protein ligase Mdm2 [K06643; EC 2.3.2.27]
- SETD7 (109300943): histone-lysine N-methyltransferase SETD7 [K11431; EC 2.1.1.364]
- CREBBP (109290785): CREB-binding protein [K04498; EC 2.3.1.48]
- EP300 (109295956): histone acetyltransferase p300 isoform X1 [K04498; EC 2.3.1.48]
- SIRT1 (109291012): NAD-dependent protein deacetylase sirtuin-1 [K11411; EC 2.3.1.286]
- USP7 (109290750): ubiquitin carboxyl-terminal hydrolase 7 [K11838; EC 3.4.19.12]
- MAPK8 (109287450): mitogen-activated protein kinase 8 isoform X1 [K04440; EC 2.7.11.24]
- MAPK9 (109289915): mitogen-activated protein kinase 9 isoform X1 [K04440; EC 2.7.11.24]
- MAPK10 (109303636): mitogen-activated protein kinase 10 isoform X1 [K04440; EC 2.7.11.24]
- STK4 (109292417): serine/threonine-protein kinase 4 [K04411]
- IGF1 (109296127): insulin-like growth factor I isoform X1 [K05459]
- IGF1R (109288473): insulin-like growth factor 1 receptor [K05087; EC 2.7.10.1]
- INS (109299505): insulin [K04526]
- INSR (109295003): insulin receptor [K04527; EC 2.7.10.1]
- IRS1 (109288184): insulin receptor substrate 1 [K16172]
- IRS4 (109300745): insulin receptor substrate 4 [K07187]
- IRS2 (109303148): insulin receptor substrate 2 isoform X1 [K07187]
- PIK3CA (109288005): phosphatidylinositol 4,5-bisphosphate 3-kinase catalytic subunit alpha isoform [K00922; EC 2.7.1.153]
- PIK3CB (109288217): phosphatidylinositol 4,5-bisphosphate 3-kinase catalytic subunit beta isoform isoform X1 [K00922; EC 2.7.1.153]
- PIK3CD (109293698): phosphatidylinositol 4,5-bisphosphate 3-kinase catalytic subunit delta isoform isoform X1 [K00922; EC 2.7.1.153]
- PIK3R3 (109286709): phosphatidylinositol 3-kinase regulatory subunit gamma isoform X1 [K02649]
- PIK3R2 (109294997): phosphatidylinositol 3-kinase regulatory subunit beta [K02649]
- PIK3R1 (109297752): phosphatidylinositol 3-kinase regulatory subunit alpha isoform X1 [K02649]
- PDPK1 (109294444): 3-phosphoinositide-dependent protein kinase 1 isoform X1 [K06276; EC 2.7.11.1]
- CHUK (109293915): inhibitor of nuclear factor kappa-B kinase subunit alpha [K04467; EC 2.7.11.10]
- PTEN (109290926): phosphatidylinositol 3,4,5-trisphosphate 3-phosphatase and dual-specificity protein phosphatase PTEN [K01110; EC 3.1.3.16, 3.1.3.48, 3.1.3.67]
- AKT1 (109298405): RAC-alpha serine/threonine-protein kinase [K04456; EC 2.7.11.1]
- AKT3 (109304565): RAC-gamma serine/threonine-protein kinase [K04456; EC 2.7.11.1]
- 109299744: serine/threonine-protein kinase Sgk1 isoform X1 [K13302; EC 2.7.11.1]
- SGK2 (109294608): serine/threonine-protein kinase Sgk2 isoform X1 [K13303; EC 2.7.11.1]
- 109304933: serine/threonine-protein kinase Sgk3 isoform X1 [K13304; EC 2.7.11.1]
- FOXO1 (109303233): forkhead box protein O1 [K07201]
- FOXO3 (109299710): forkhead box protein O3 [K09408]
- FOXO4 (109300326): forkhead box protein O4 [K12358]
- GRM1 (109304791): metabotropic glutamate receptor 1 [K04603]
- HOMER2 (109288559): homer protein homolog 2 [K15010]
- 109294977: semaphorin-4D-like isoform X1 [K15010]
- HOMER3 (109294978): homer protein homolog 3 [K15010]
- HOMER1 (109297741): homer protein homolog 1 [K15010]
- CSNK1E (109296012): casein kinase I isoform X1 [K08960; EC 2.7.11.1]
- IL6 (109291522): interleukin-6 [K05405]
- IL10 (109295421): interleukin-10 [K05443]
- STAT3 (109289716): signal transducer and activator of transcription 3 isoform X1 [K04692]
- EGF (109301074): pro-epidermal growth factor isoform X1 [K04357]
- EGFR (109291886): epidermal growth factor receptor [K04361; EC 2.7.10.1]
- GRB2 (109298035): growth factor receptor-bound protein 2 isoform X1 [K04364]
- SOS1 (109296469): son of sevenless homolog 1 [K03099]
- SOS2 (109299277): son of sevenless homolog 2 [K03099]
- HRAS (109299228): GTPase HRas isoform X1 [K02833]
- KRAS (109296308): GTPase KRas isoform X1 [K07827]
- NRAS (109295326): GTPase NRas [K07828]
- BRAF (109296160): serine/threonine-protein kinase B-raf isoform X1 [K04365; EC 2.7.11.1]
- RAF1 (109289142): RAF proto-oncogene serine/threonine-protein kinase [K04366; EC 2.7.11.1]
- MAP2K1 (109288426): dual specificity mitogen-activated protein kinase kinase 1 [K04368; EC 2.7.12.2]
- MAP2K2 (109294689): dual specificity mitogen-activated protein kinase kinase 2 [K04369; EC 2.7.12.2]
- MAPK1 (109290443): mitogen-activated protein kinase 1 [K04371; EC 2.7.11.24]
- MAPK11 (109292044): mitogen-activated protein kinase 11 [K04441; EC 2.7.11.24]
- MAPK12 (109292045): mitogen-activated protein kinase 12 isoform X1 [K04441; EC 2.7.11.24]
- MAPK14 (109295121): mitogen-activated protein kinase 14 isoform X1 [K04441; EC 2.7.11.24]
- MAPK13 (109295122): mitogen-activated protein kinase 13 [K04441; EC 2.7.11.24]
- FOXG1 (109299331): forkhead box protein G1 [K09385]
- CCNB1 (109297749): G2/mitotic-specific cyclin-B1 isoform X1 [K05868]
- CCNB2 (109288652): G2/mitotic-specific cyclin-B2 isoform X1 [K21770]
- CCNB3 (109300512): G2/mitotic-specific cyclin-B3 [K21771]
- CCND1 (109298996): G1/S-specific cyclin-D1 [K04503]
- CCND2 (109296569): G1/S-specific cyclin-D2 isoform X1 [K10151]
- CCNG2 (109297160): cyclin-G2 [K10146]
- CDKN1A (109295209): cyclin-dependent kinase inhibitor 1 [K06625]
- 109296542: cyclin-dependent kinase inhibitor 1-like [K06625]
- CDKN1B (109296440): cyclin-dependent kinase inhibitor 1B [K06624]
- RBL2 (109289609): retinoblastoma-like protein 2 [K16332]
- PLK1 (109294290): serine/threonine-protein kinase PLK1 [K06631; EC 2.7.11.21]
- PLK2 (109297799): serine/threonine-protein kinase PLK2 [K08861; EC 2.7.11.21]
- PLK3 (109286736): serine/threonine-protein kinase PLK3 [K08862; EC 2.7.11.21]
- PLK4 (109301144): serine/threonine-protein kinase PLK4 isoform X1 [K08863; EC 2.7.11.21]
- GADD45G (109297516): growth arrest and DNA damage-inducible protein GADD45 gamma [K04402]
- GADD45A (109305422): growth arrest and DNA damage-inducible protein GADD45 alpha [K04402]
- FASLG (109305351): tumor necrosis factor ligand superfamily member 6 [K04389]
- BCL2L11 (109296624): bcl-2-like protein 11 isoform X1 [K16341]
- TNFSF10 (109287988): tumor necrosis factor ligand superfamily member 10 [K04721]
- BCL6 (109288096): B-cell lymphoma 6 protein isoform X1 [K15618]
- BNIP3 (109287727): BCL2/adenovirus E1B 19 kDa protein-interacting protein 3 [K15464]
- ATG12 (109297305): ubiquitin-like protein ATG12 [K08336]
- GABARAPL2 (109289328): gamma-aminobutyric acid receptor-associated protein-like 2 [K08341]
- GABARAPL1 (109304580): gamma-aminobutyric acid receptor-associated protein-like 1 [K08341]
- CAT (109298965): catalase [K03781; EC 1.11.1.6]
- SOD2 (109304666): superoxide dismutase [Mn], mitochondrial [K04564; EC 1.15.1.1]
- ATM (109302675): serine-protein kinase ATM [K04728; EC 2.7.11.1]
- PCK1 (109292647): phosphoenolpyruvate carboxykinase, cytosolic [GTP] [K01596; EC 4.1.1.32]
- 109289490: glucose-6-phosphatase-like isoform X1 [K01084; EC 3.1.3.9]
- 109289502: glucose-6-phosphatase-like [K01084; EC 3.1.3.9]
- G6PC2 (109301532): glucose-6-phosphatase 2 [K01084; EC 3.1.3.9]
- IL7R (109297899): interleukin-7 receptor subunit alpha [K05072]
- KLF2 (109295020): Krueppel-like factor 2 [K17845]
- S1PR1 (109286891): sphingosine 1-phosphate receptor 1 [K04288]
- S1PR4 (109294903): sphingosine 1-phosphate receptor 4 [K04293]
- RAG1 (109298949): V(D)J recombination-activating protein 1 [K10628; EC 2.3.2.27]
- RAG2 (109298947): V(D)J recombination-activating protein 2 [K10988]
- FBXO25 (109300032): F-box only protein 25 isoform X1 [K10305]
- FBXO32 (109305175): F-box only protein 32 [K10305]
